Organism: Pseudosulfitobacter pseudonitzschiae. Proteins placed by automatic annotation (unreviewed entries).

Member: UDP-glucose 4-epimerase (EC 5.1.3.2). Genes: SUH3_09235 (A0A073J4P6), galE (SULPSESMR1_03094, A0A221K4E5)
  UDP-alpha-D-glucose = UDP-alpha-D-galactose [RHEA:22168]

Pathway: galactose metabolism (carbohydrate metabolism) in Pseudosulfitobacter pseudonitzschiae.
